Organism: Oryza sativa Japonica Group
Source: MapMan bin assignment (MapMan store resource 541)

Acetyl-CoA C-acyltransferase (2):
LOC4326136, LOC4346520

3-hydroxy-3-methylglutaryl-CoA synthase (3):
- LOC4331418 (hydroxymethylglutaryl-CoA synthase)
- LOC4346215 (hydroxymethylglutaryl-CoA synthase)
- LOC4347614 (hydroxymethylglutaryl-CoA synthase)

3-hydroxy-3-methylglutaryl-CoA reductase (2):
LOC4347443, LOC4346017

Kinase (1):
LOC4348331

Phosphomevalonate kinase (1):
- LOC_Os03g48160

Diphosphate decarboxylase (2):
LOC112936091, LOC4328034

Isopentenyl diphosphate isomerase (2):
- LOC4338791 (isopentenyl-diphosphate Delta-isomerase I)
- LOC4343523 (isopentenyl-diphosphate Delta-isomerase I)

MapMan bin: Secondary metabolism > terpenoids > mevalonate pathway
Identifier: 9.1.1
Parent bin: Secondary metabolism > terpenoids
Child terms with annotated genes: Secondary metabolism > terpenoids > mevalonate pathway > acetyl-CoA C-acyltransferase (2); Secondary metabolism > terpenoids > mevalonate pathway > 3-hydroxy-3-methylglutaryl-CoA synthase (3); Secondary metabolism > terpenoids > mevalonate pathway > 3-hydroxy-3-methylglutaryl-CoA reductase (2); Secondary metabolism > terpenoids > mevalonate pathway > mevalonate kinase (1); Secondary metabolism > terpenoids > mevalonate pathway > phosphomevalonate kinase (1); Secondary metabolism > terpenoids > mevalonate pathway > mevalonate diphosphate decarboxylase (2); Secondary metabolism > terpenoids > mevalonate pathway > isopentenyl diphosphate isomerase (2)
